Lactococcus petauri 180D
========================

Carbohydrate-active enzymes of this genome, by CAZy family (locus or protein name [GenBank protein]).
Taxonomy ID: 1940789
Lineage: cellular organisms; Bacteria; Bacillati; Bacillota; Bacilli; Lactobacillales; Streptococcaceae; Lactococcus
Glycoside Hydrolases (GH) in 32 proteins; GlycosylTransferases (GT) in 31 proteins; Polysaccharide Lyases (PL) in 1 proteins; Carbohydrate Esterases (CE) in 3 proteins; Auxiliary Activitys (AA) in 1 proteins; Carbohydrate-Binding Modules (CBM) in 7 proteins

GH1
  ACMHYE_05270 [XOD64756.1]
  ACMHYE_02230 [XOD65940.1]
  ACMHYE_05470 [XOD64796.1]
  ACMHYE_02225 [XOD65939.1]
  ACMHYE_09085 [XOD65427.1]
  ACMHYE_09080 [XOD65426.1]
  ACMHYE_04760 [XOD66390.1]
GH13
  ACMHYE_03280 [XOD66120.1]
  ACMHYE_06940 [XOD65069.1]
  ACMHYE_06545 (TreC) [XOD64996.1]
GH18
  ACMHYE_05465 [XOD64795.1]
GH18+CBM5
  ACMHYE_05920 [XOD64882.1]
GH20
  ACMHYE_07965 [XOD65251.1]
GH23
  ACMHYE_08110 [XOD65276.1]
GH25
  ACMHYE_04205 [XOD66287.1]
GH32
  ACMHYE_02630 [XOD66009.1]
GH38
  ACMHYE_04750 [XOD66388.1]
  ACMHYE_05455 [XOD64793.1]
GH65
  ACMHYE_03285 [XOD66121.1]
GH73
  ACMHYE_09070 [XOD65425.1]
  ACMHYE_04215 [XOD66289.1]
GH73+CBM50+CBM50
  ACMHYE_02425 [XOD65974.1]
GH88
  ACMHYE_07580 [XOD65181.1]
GH125
  ACMHYE_05460 [XOD64794.1]
GH154
  ACMHYE_07540 [XOD65174.1]
GH170
  ACMHYE_03580 [XOD66172.1]
  ACMHYE_05330 [XOD64768.1]
  ACMHYE_05140 [XOD64731.1]
GHnc
  ACMHYE_06520 (fragment) [XOD64991.1]
GT2
  ACMHYE_05220 [XOD64747.1]
  ACMHYE_09845 [XOD65561.1]
  ACMHYE_01395 [XOD65792.1]
  ACMHYE_01340 [XOD65782.1]
  ACMHYE_01380 [XOD65789.1]
  ACMHYE_07910 [XOD65240.1]
  ACMHYE_00370 [XOD65632.1]
  ACMHYE_08545 [XOD65352.1]
  ACMHYE_03385 [XOD66139.1]
GT2+GT4
  ACMHYE_01365 [XOD65787.1]
GT4
  ACMHYE_04415 [XOD66328.1]
  ACMHYE_00055 [XOD65578.1]
  ACMHYE_00060 [XOD65579.1]
  ACMHYE_01335 (Cps2T) [XOD65781.1]
  ACMHYE_06345 (GtfA) [XOD64960.1]
GT5
  ACMHYE_07705 (GlgA) [XOD65203.1]
GT8
  ACMHYE_06340 (fragment) [XOD64959.1]
  ACMHYE_06335 (GtfB) (fragment) [XOD66461.1]
GT28
  ACMHYE_02950 (MurG) [XOD66063.1]
GT35
  ACMHYE_07700 [XOD65202.1]
GT51
  ACMHYE_02060 [XOD65908.1]
  ACMHYE_01480 [XOD65806.1]
  ACMHYE_02260 [XOD65944.1]
  ACMHYE_02435 [XOD65976.1]
GT113
  ACMHYE_06350 [XOD64961.1]
GT119
  ACMHYE_02575 [XOD65999.1]
  ACMHYE_03850 [XOD66220.1]
GTnc
  ACMHYE_01390 [XOD65791.1]
  ACMHYE_01375 [XOD65788.1]
  ACMHYE_07900 (WecB) [XOD65238.1]
PL8
  ACMHYE_07585 [XOD65182.1]
CE4
  ACMHYE_07985 [XOD65255.1]
CE9
  ACMHYE_07805 (NagA) [XOD65221.1]
  ACMHYE_04020 (NagA) [XOD66252.1]
AA10
  ACMHYE_05925 [XOD64883.1]
CBM34+GH13
  ACMHYE_07695 [XOD65201.1]
  ACMHYE_03275 [XOD66119.1]
CBM48+GH13
  ACMHYE_00080 [XOD65583.1]
CBM50
  ACMHYE_06860 [XOD65054.1]
CBM50+CBM50
  ACMHYE_04405 [XOD66326.1]